Organism: Todus mexicanus. Proteins placed by automatic annotation (unreviewed entries).

Sub-pathway: IMP from 5-formamido-1-(5-phospho-D-ribosyl)imidazole-4-carboxamide
Step 1 of 1: IMP cyclohydrolase (EC 3.5.4.10); phosphoribosylaminoimidazolecarboxamide formyltransferase (EC 2.1.2.3). Genes: Atic (TODMEX_R05678, A0A851DEF5)
  IMP + H2O = 5-formamido-1-(5-phospho-D-ribosyl)imidazole-4-carboxamide [RHEA:18445]
  (6R)-10-formyltetrahydrofolate + 5-amino-1-(5-phospho-beta-D-ribosyl)imidazole-4-carboxamide = 5-formamido-1-(5-phospho-D-ribosyl)imidazole-4-carboxamide + (6S)-5,6,7,8-tetrahydrofolate [RHEA:22192]
  10-formyldihydrofolate + 5-amino-1-(5-phospho-beta-D-ribosyl)imidazole-4-carboxamide = 5-formamido-1-(5-phospho-D-ribosyl)imidazole-4-carboxamide + 7,8-dihydrofolate [RHEA:59144]

Pathway: IMP biosynthesis via de novo pathway (purine metabolism) in Todus mexicanus.
